MapMan bin: Carbohydrate metabolism > sucrose metabolism > regulation of sucrose/starch partitioning
Species: Manihot esculenta
Database: MapMan bin assignment (MapMan store resource 540)
Identifier: 3.1.5
Parent bin: Carbohydrate metabolism > sucrose metabolism
Child terms with annotated genes: Carbohydrate metabolism > sucrose metabolism > regulation of sucrose/starch partitioning > bifunctional 6-phosphofructo-2-kinase and fructose-2,6-bisphosphatase (1)

Carbohydrate metabolism > sucrose metabolism > regulation of sucrose/starch partitioning > bifunctional 6-phosphofructo-2-kinase and fructose-2,6-bisphosphatase (1):
LOC110605756
